MapMan bin: Protein biosynthesis > ribosome biogenesis > small ribosomal subunit (SSU) > SSU proteome > component RPS19
Species: Avicennia marina
Database: MapMan bin assignment (PLAZA 5.0)
Identifier: 17.1.3.1.21
Parent bin: Protein biosynthesis > ribosome biogenesis > small ribosomal subunit (SSU) > SSU proteome

Genes assigned to this bin (4):
- MSTRG.3011
- MSTRG.3350
- MSTRG.15454
- MSTRG.23891
